Taurine and hypotaurine metabolism - Bernardetia aquimarina
KEGG pathway ber00430
Organism: Bernardetia aquimarina (Prokaryotes > Bacteria > Bacteroidota > Bernardetia)
The steps and any description are KEGG's general ones. This genome's genes are matched to them by orthology.
Only part of this genome's gene assignments is listed here.
Class: Metabolism > Metabolism of other amino acids

## Reactions
Taurine => 5-L-Glutamyl-taurine. (5-L-Glutamyl)-peptide + Taurine <=> Peptide + 5-L-Glutamyl-taurine (R01687, EC 2.3.2.2). Catalysed by gamma-glutamyltranspeptidase / glutathione hydrolase: ggt (ACE193_06570).
